MapMan bin: Protein homeostasis > ubiquitin-proteasome system > 26S proteasome > 19S regulatory particle > ATPase components > regulatory component RPT5
Species: Oryza sativa Kitaake
Database: MapMan bin assignment (PLAZA 5.0)
Identifier: 19.2.5.2.1.5
Parent bin: Protein homeostasis > ubiquitin-proteasome system > 26S proteasome > 19S regulatory particle > ATPase components

Genes assigned to this bin (2):
- OsKitaake02g372700
- OsKitaake06g052000
